1-deoxy-D-xylulose 5-phosphate biosynthesis in Klebsormidium nitens

Class: Metabolic intermediate biosynthesis. Proteins placed by automatic annotation (unreviewed entries).

Other members. Genes: KFL_001540030 (A0A1Y1HY61)
